# RNA processing > pre-mRNA splicing > spliceosome assembly and disassembly > RNA helicase activities

Organism: Erigeron canadensis
Source: MapMan bin assignment (PLAZA 5.0)

RNA processing > pre-mRNA splicing > spliceosome assembly and disassembly > RNA helicase activities > RNA helicase (Sub2) (2):
- ECA248G0104
- ECA246G2439

RNA processing > pre-mRNA splicing > spliceosome assembly and disassembly > RNA helicase activities > RNA helicase (Prp5) (1):
- ECA236G4031

RNA processing > pre-mRNA splicing > spliceosome assembly and disassembly > RNA helicase activities > RNA helicase (Prp28) (3):
ECA236G4271 ECA246G1401 ECA246G2343

RNA processing > pre-mRNA splicing > spliceosome assembly and disassembly > RNA helicase activities > RNA helicase (Brr2) (3):
- ECA232G3463
- ECA246G0163
- ECA246G3047

RNA processing > pre-mRNA splicing > spliceosome assembly and disassembly > RNA helicase activities > RNA helicase (Prp2) (2):
- ECA232G2775
- ECA238G0411

RNA processing > pre-mRNA splicing > spliceosome assembly and disassembly > RNA helicase activities > RNA helicase (Prp16) (1):
ECA234G1819

RNA processing > pre-mRNA splicing > spliceosome assembly and disassembly > RNA helicase activities > RNA helicase (Prp22) (1):
ECA234G2988

Identifier: 16.2.7.1
Parent bin: RNA processing > pre-mRNA splicing > spliceosome assembly and disassembly
Child terms with annotated genes: RNA processing > pre-mRNA splicing > spliceosome assembly and disassembly > RNA helicase activities > RNA helicase (Sub2) (2); RNA processing > pre-mRNA splicing > spliceosome assembly and disassembly > RNA helicase activities > RNA helicase (Prp5) (1); RNA processing > pre-mRNA splicing > spliceosome assembly and disassembly > RNA helicase activities > RNA helicase (Prp28) (3); RNA processing > pre-mRNA splicing > spliceosome assembly and disassembly > RNA helicase activities > RNA helicase (Brr2) (3); RNA processing > pre-mRNA splicing > spliceosome assembly and disassembly > RNA helicase activities > RNA helicase (Prp2) (2); RNA processing > pre-mRNA splicing > spliceosome assembly and disassembly > RNA helicase activities > RNA helicase (Prp16) (1); RNA processing > pre-mRNA splicing > spliceosome assembly and disassembly > RNA helicase activities > RNA helicase (Prp22) (1)
